Pathway: Teichoic acid biosynthesis - Erysipelothrix piscisicarius
KEGG pathway eri00552
Organism: Erysipelothrix piscisicarius (Prokaryotes > Bacteria > other Bacillota > Erysipelothrix)
The steps and any description are KEGG's general ones. This genome's genes are matched to them by orthology.
Class: Metabolism > Glycan biosynthesis and metabolism

[Reactions]
  CDP-choline + (FucNAc4N)1 (GalNAc)2 (Glc)1 (Rib-ol)1 (P)1 (PP-Und)1 => (Cho)1 (FucNAc4N)1 (GalNAc)2 (Glc)1 (Rib-ol)1 (P)2 (PP-Und)1. CDP-choline + G13199 <=> CMP + G13200 (R12821, EC 2.7.8.-). Catalysed by lipopolysaccharide cholinephosphotransferase: EEI45_06290.
  di-trans,poly-cis-Undecaprenyl diphosphate => di-trans,poly-cis-Undecaprenyl phosphate. di-trans,poly-cis-Undecaprenyl diphosphate + H2O <=> di-trans,poly-cis-Undecaprenyl phosphate + Orthophosphate (R05627, EC 3.6.1.27). Catalysed by undecaprenyl-diphosphatase: EEI45_03245.
  CDP-ribitol + (FucNAc4N)1 (Glc)1 (PP-Und)1 => (FucNAc4N)1 (Glc)1 (Rib-ol)1 (P)1 (PP-Und)1. CDP-ribitol + G13196 <=> CMP + G13197 (R12818). Catalysed by teichoic acid ribitol-phosphate transferase: EEI45_00580.
  CDP-glycerol + 4-O-[(2R)-1-Glycerophospho]-N-acetyl-beta-D-mannosaminyl-(1->4)-N-acetyl-alpha-D-glucosaminyl-diphospho-ditrans,octacis-undecaprenol => PolyGroP-WTA. n CDP-glycerol + 4-O-[(2R)-1-Glycerophospho]-N-acetyl-beta-D-mannosaminyl-(1->4)-N-acetyl-alpha-D-glucosaminyl-diphospho-ditrans,octacis-undecaprenol <=> n CMP + PolyGroP-WTA (R12861, EC 2.7.8.12). Catalysed by CDP-glycerol glycerophosphotransferase: EEI45_00575, EEI45_07760.
  UDP-D-glucose + 1,2-Diacyl-sn-glycerol => alpha-Glc-DAG. UDP-D-glucose + 1,2-Diacyl-sn-glycerol <=> UDP + alpha-Glc-DAG (R12902, EC 2.4.1.337). Catalysed by 1,2-diacylglycerol 3-alpha-glucosyltransferase: EEI45_06865.

[Other genes on the map]
  EEI45_02575: transcriptional regulator [K01005; EC 2.7.8.-]
  EEI45_07185: LytR family transcriptional regulator [K01005; EC 2.7.8.-]
  EEI45_00835: PASTA domain-containing protein [K01005; EC 2.7.8.-]
